Pathway: Butanoate metabolism - Stylophora pistillata (Smooth Cauliflower Coral)
KEGG pathway spis00650
Organism: Stylophora pistillata (Smooth Cauliflower Coral) (Eukaryotes > Animals > other Eumetazoa > Cnidarians)
Projected from a reference pathway through KEGG orthologs, so not all of it need apply to this organism.
Class: Metabolism > Carbohydrate metabolism

Ketone body biosynthesis, acetyl-CoA => acetoacetate/3-hydroxybutyrate/acetone (module M00088, partly present)
1) Acetyl-CoA <=> Acetoacetyl-CoA. 2 Acetyl-CoA <=> CoA + Acetoacetyl-CoA (R00238, EC 2.3.1.9). Catalysed by acetyl-CoA C-acetyltransferase: 111334398, 111333921.
2) Acetoacetyl-CoA + Acetyl-CoA => (S)-3-Hydroxy-3-methylglutaryl-CoA. (S)-3-Hydroxy-3-methylglutaryl-CoA + CoA <=> Acetyl-CoA + H2O + Acetoacetyl-CoA (R01978, EC 2.3.3.10). Catalysed by hydroxymethylglutaryl-CoA synthase: 111339869, 111319493.
3) (S)-3-Hydroxy-3-methylglutaryl-CoA => Acetoacetate + Acetyl-CoA. (S)-3-Hydroxy-3-methylglutaryl-CoA <=> Acetyl-CoA + Acetoacetate (R01360, EC 4.1.3.4). Catalysed by hydroxymethylglutaryl-CoA lyase: 111328646.
4) Acetoacetate <=> (R)-3-Hydroxybutanoate. Reaction R01361. No gene is listed for this step.
5) From the product of step 3: Acetoacetate => Acetone. Reaction R01366. No gene is listed for this step.

GABA (gamma-Aminobutyrate) shunt (module M00027, partly present)
1) L-Glutamate => 4-Aminobutanoate. Reaction R00261. No gene is listed for this step.
2) 4-Aminobutanoate <=> Succinate semialdehyde. 4-Aminobutanoate + 2-Oxoglutarate <=> Succinate semialdehyde + L-Glutamate (R01648, EC 2.6.1.19). Catalysed by 4-aminobutyrate aminotransferase / (S)-3-amino-2-methylpropionate transaminase: 111321860.
3) Succinate semialdehyde => Succinate. Succinate semialdehyde + NAD+ + H2O <=> Succinate + NADH + H+ (R00713, EC 1.2.1.24). Catalysed by succinate-semialdehyde dehydrogenase: 111340885.

Further reactions
- Acetoacetate <=> Acetoacetyl-CoA. Succinyl-CoA + Acetoacetate <=> Succinate + Acetoacetyl-CoA (R00410, EC 2.8.3.5). Catalysed by 3-oxoacid CoA-transferase: 111326804.
- Acetoacetate => Acetoacetyl-CoA. ATP + Acetoacetate + CoA <=> AMP + Diphosphate + Acetoacetyl-CoA (R01357, EC 6.2.1.16). Catalysed by acetoacetyl-CoA synthetase: 111330076.
- Butanoyl-CoA => Crotonoyl-CoA. Butanoyl-CoA + FAD <=> FADH2 + Crotonoyl-CoA (R01175, EC 1.3.8.1). Catalysed by butyryl-CoA dehydrogenase: 111326119.
- Butanoic acid => Butanoyl-CoA. ATP + Butanoic acid + CoA <=> AMP + Diphosphate + Butanoyl-CoA (R01176, EC 6.2.1.2). Catalysed by medium-chain acyl-CoA synthetase: 111340554, 111336198.
- Crotonoyl-CoA <=> (S)-3-Hydroxybutanoyl-CoA. (S)-3-Hydroxybutanoyl-CoA <=> Crotonoyl-CoA + H2O (R03026, EC 4.2.1.17). Catalysed by enoyl-CoA hydratase: 111340302; enoyl-CoA hydratase / long-chain 3-hydroxyacyl-CoA dehydrogenase: 111326946.
- (S)-3-Hydroxybutanoyl-CoA <=> Acetoacetyl-CoA. (S)-3-Hydroxybutanoyl-CoA + NAD+ <=> Acetoacetyl-CoA + NADH + H+ (R01975, EC 1.1.1.35). Catalysed by 3-hydroxyacyl-CoA dehydrogenase: 111346544.
- 2-Oxoglutarate => 2-Hydroxyglutarate. 2-Hydroxyglutarate + FAD <=> 2-Oxoglutarate + FADH2 (R03534, EC 1.1.99.2). Catalysed by 2-hydroxyglutarate dehydrogenase: 111341504.
